UMP biosynthesis via de novo pathway in Mycolicibacterium fluoranthenivorans

Class: Pyrimidine metabolism. Proteins placed by automatic annotation (unreviewed entries).

Sub-pathway: (S)-dihydroorotate from bicarbonate
Step 1 of 3: carbamoyl-phosphate synthase (glutamine-hydrolyzing) (EC 6.3.5.5); glutaminase (EC 3.5.1.2). Genes: carA (FHU31_002846, A0A7X5ZDB9)
  hydrogencarbonate + L-glutamine + 2 ATP + H2O = carbamoyl phosphate + L-glutamate + 2 ADP + phosphate + 2 H(+) [RHEA:18633]
  L-glutamine + H2O = L-glutamate + NH4(+) [RHEA:15889]
Step 1 of 3: carbamoyl-phosphate synthase (glutamine-hydrolyzing) (EC 6.3.5.5); carbamoyl-phosphate synthase (ammonia) (EC 6.3.4.16). Genes: carB (FHU31_002847, A0A7X5ZD99)
  hydrogencarbonate + L-glutamine + 2 ATP + H2O = carbamoyl phosphate + L-glutamate + 2 ADP + phosphate + 2 H(+) [RHEA:18633]
  hydrogencarbonate + NH4(+) + 2 ATP = carbamoyl phosphate + 2 ADP + phosphate + 2 H(+) [RHEA:18029]
Step 2 of 3: aspartate carbamoyltransferase (EC 2.1.3.2). Genes: pyrB (FHU31_002843, A0A7X5U017)
  carbamoyl phosphate + L-aspartate = N-carbamoyl-L-aspartate + phosphate + H(+) [RHEA:20013]
Step 3 of 3: dihydroorotase (EC 3.5.2.3). Genes: pyrC (FHU31_002844, A0A7X5U001)
  (S)-dihydroorotate + H2O = N-carbamoyl-L-aspartate + H(+) [RHEA:24296]

Sub-pathway: orotate from (S)-dihydroorotate (quinone route)
Step 1 of 1: dihydroorotate dehydrogenase (quinone) (EC 1.3.5.2). Genes: pyrD (FHU31_003033, A0A7X5U0E8)
  (S)-dihydroorotate + a quinone = orotate + a quinol [RHEA:30187]

Sub-pathway: UMP from orotate
Step 1 of 2: orotate phosphoribosyltransferase (EC 2.4.2.10). Genes: pyrE (FHU31_000090, A0A7X5R530)
  orotidine 5'-phosphate + diphosphate = orotate + 5-phospho-alpha-D-ribose 1-diphosphate [RHEA:10380]
Step 2 of 2: orotidine-5'-phosphate decarboxylase (EC 4.1.1.23). Genes: pyrF (FHU31_002848, A0A7X5ZDA6)
  orotidine 5'-phosphate + H(+) = UMP + CO2 [RHEA:11596]
